One subsystem of allMatrix (Yeast-Species-GEMs, otherchanges), a genome-scale metabolic model of Saccharomyces cerevisiae S288C: 7 reactions and 9 genes.

- 6-(N-acetyl-alpha-D-glucosaminyl)-1-phosphatidyl-1D-myo-inositol + H2O <=> 6-(alpha-D-glucosaminyl)-1-phosphatidyl-1D-myo-inositol + acetate + H+ in the endoplasmic reticulum. GPI-anchor assembly, step 2 (EC 3.5.1.89), encoded by GPI12.
- 6-(alpha-D-glucosaminyl)-1-phosphatidyl-1D-myo-inositol + palmitoyl-CoA <=> 6-(alpha-D-glucosaminyl)-O-acyl-1-phosphatidyl-1D-myo-inositol + CoA in the endoplasmic reticulum. acylation of GPI inositol at 2 position, GPI-anchor assembly, step 3 (EC 2.3.-.-), encoded by GWT1.
- 6-(alpha-D-glucosaminyl)-O-acyl-1-phosphatidyl-1D-myo-inositol + dolichyl D-mannosyl phosphate <=> 6-O-[alpha-D-mannosyl-(1->4)-alpha-D-glucosaminyl]-O-acyl-1-phosphatidyl-1D-myo-inositol + dolichyl phosphate in the endoplasmic reticulum. GPI-anchor assembly, step 5 (EC 2.4.1.-), encoded by PBN1 and GPI14.
- 6-O-[alpha-D-mannosyl-(1->4)-alpha-D-glucosaminyl]-O-acyl-1-phosphatidyl-1D-myo-inositol + phosphatidylethanolamine backbone <=> 6-O-{2-O-[(2-aminoethyl)phosphoryl]-alpha-D-mannosyl-(1->4)-alpha-D-glucosaminyl}-O-acyl-1-phosphatidyl-1D-myo-inositol in the endoplasmic reticulum. GPI-anchor assembly, step 6 (EC 2.-.-.-), encoded by MCD4.
- 6-O-{2-O-[(2-aminoethyl)phosphoryl]-alpha-D-mannosyl-(1->4)-alpha-D-glucosaminyl}-O-acyl-1-phosphatidyl-1D-myo-inositol + dolichyl D-mannosyl phosphate <=> 6-O-{alpha-D-mannosyl-(1->6)-2-O-[(2-aminoethyl)phosphoryl]-alpha-D-mannosyl-(1->4)-alpha-D-glucosaminyl}-O-acyl-1-phosphatidyl-1D-myo-inositol + dolichyl phosphate in the endoplasmic reticulum. GPI-anchor assembly, step 7 (EC 2.4.1.-), encoded by GPI18.
- 6-O-{alpha-D-mannosyl-(1->6)-2-O-[(2-aminoethyl)phosphoryl]-alpha-D-mannosyl-(1->4)-alpha-D-glucosaminyl}-O-acyl-1-phosphatidyl-1D-myo-inositol + dolichyl D-mannosyl phosphate <=> 6-O-{alpha-D-mannosyl-(1->2)-alpha-D-mannosyl-(1->6)-2-O-[(2-aminoethyl)phosphoryl]-alpha-D-mannosyl-(1->4)-alpha-D-glucosaminyl}-O-acyl-1-phosphatidyl-1D-myo-inositol in the endoplasmic reticulum. GPI-anchor assembly, step 8 (EC 2.4.1.-), encoded by GPI10.
- 6-O-{alpha-D-mannosyl-(1->2)-alpha-D-mannosyl-(1->6)-2-O-[(2-aminoethyl)phosphoryl]-alpha-D-mannosyl-(1->4)-alpha-D-glucosaminyl}-O-acyl-1-phosphatidyl-1D-myo-inositol + phosphatidylethanolamine backbone <=> 6-[6-(2-aminoethylphosphoryl)-alpha-mannosyl-(1->6)-2-(2-aminoethylphosphoryl)-alpha-mannosyl-(1->6)-alpha-2-(2-aminoethylphosphoryl)mannosyl-(1->4)-alpha-glucosaminyl]-O-acyl-1-phosphatidyl-1D-myo-inositol + diglyceride backbone in the endoplasmic reticulum. GPI-anchor assembly, step 9 (EC 2.-.-.-), encoded by GPI11 or GPI13.

Subsystem: Glycosylphosphatidylinositol (GPI)-anchor biosynthesis